Organism: Pandoraea sputorum. Proteins placed by automatic annotation (unreviewed entries).

Sub-pathway: L-alanine and anthranilate from L-kynurenine
Step 1 of 1: kynureninase (EC 3.7.1.3). Genes: kynU (SAMEA4530655_01145, A0A239SD03)
  L-kynurenine + H2O = anthranilate + L-alanine + H(+) [RHEA:16813]
  3-hydroxy-L-kynurenine + H2O = 3-hydroxyanthranilate + L-alanine + H(+) [RHEA:25143]

Pathway: L-kynurenine degradation (amino-acid degradation) in Pandoraea sputorum.
